Fatty acids biosynthesis in Proteiniclasticum QWL-01

Genome GCF_029590275.1 (Clostridia); 14 of 15 orthologous groups present.

- AccA, Acetyl-CoA carboxylase alpha subunit (COG0825; EC 6.4.1.2): P6M73_RS09105 (WP_277852744.1, 261 aa)
  hydrogencarbonate + acetyl-CoA + ATP = malonyl-CoA + ADP + phosphate + H(+)
- AccB, Biotin carboxyl carrier protein (COG0511): P6M73_RS09085 (WP_277852740.1, 144 aa)
- AccC, Biotin carboxylase (COG0439; EC 6.3.4.14): P6M73_RS07830 (WP_277855551.1, 426 aa), P6M73_RS09030 (WP_277852729.1, 390 aa)
  N(6)-biotinyl-L-lysyl-[protein] + hydrogencarbonate + ATP = N(6)-carboxybiotinyl-L-lysyl-[protein] + ADP + phosphate + H(+)
- AccD, Acetyl-CoA carboxylase beta subunit (COG0777; EC 6.4.1.2): P6M73_RS09100 (WP_277852743.1, 294 aa)
  hydrogencarbonate + acetyl-CoA + ATP = malonyl-CoA + ADP + phosphate + H(+)
- FabD, Malonyl CoA-acyl carrier protein transacylase (COG0331; EC 2.3.1.39): P6M73_RS09070 (WP_277852737.1, 307 aa)
  holo-[ACP] + malonyl-CoA = malonyl-[ACP] + CoA
- FabH, 3-oxoacyl-[acyl-carrier-protein] synthase III (COG0332; EC 2.3.1.41;EC 2.3.1.180): P6M73_RS01365 (WP_277854390.1, 512 aa), P6M73_RS09060 (WP_277852735.1, 320 aa)
  a fatty acyl-[ACP] + malonyl-[ACP] + H(+) = a 3-oxoacyl-[ACP] + holo-[ACP] + CO2; malonyl-[ACP] + acetyl-CoA + H(+) = 3-oxobutanoyl-[ACP] + CO2 + CoA
- FabG, 3-oxoacyl-[acyl-carrier-protein] reductase (COG1028; EC 1.1.1.100): P6M73_RS02435 (WP_277854566.1, 304 aa), P6M73_RS04825 (WP_277854979.1, 255 aa), P6M73_RS09075 (WP_277852738.1, 242 aa), P6M73_RS09555 (WP_277852829.1, 242 aa), P6M73_RS11285 (WP_277853151.1, 266 aa), P6M73_RS13145 (WP_277853489.1, 253 aa), P6M73_RS13285 (WP_277853516.1, 252 aa)
  a (3R)-hydroxyacyl-[ACP] + NADP(+) = a 3-oxoacyl-[ACP] + NADPH + H(+)
- FabA, 3-hydroxymyristoyl/3-hydroxydecanoyl-[acyl carrier protein] dehydratase (COG0764; EC 4.2.1.59): P6M73_RS09090 (WP_277852741.1, 137 aa)
  a (3R)-hydroxyacyl-[ACP] = a (2E)-enoyl-[ACP] + H2O
- FabB, 3-oxoacyl-[acyl-carrier-protein] synthase (COG0304; EC 2.3.1.41): P6M73_RS09080 (WP_277852739.1, 413 aa)
  a fatty acyl-[ACP] + malonyl-[ACP] + H(+) = a 3-oxoacyl-[ACP] + holo-[ACP] + CO2
- PaaJ, Acetyl-CoA acetyltransferase (COG0183; EC 2.3.1.9): P6M73_RS04555 (WP_277854927.1, 393 aa)
  2 acetyl-CoA = acetoacetyl-CoA + CoA
- FadB, 3-hydroxyacyl-CoA dehydrogenase (COG1250; EC 1.1.1.35): P6M73_RS04295 (WP_277854886.1, 316 aa), P6M73_RS04590 (WP_277854933.1, 279 aa)
  a (3S)-3-hydroxyacyl-CoA + NAD(+) = a 3-oxoacyl-CoA + NADH + H(+)
- CaiD, Enoyl-CoA hydratase/carnithine racemase (COG1024; EC 4.2.1.17;EC 4.2.1.149): P6M73_RS04585 (WP_277854932.1, 254 aa)
  (1) a 4-saturated-(3S)-3-hydroxyacyl-CoA = a (3E)-enoyl-CoA + H2O. (2) a (3S)-3-hydroxyacyl-CoA = a (2E)-enoyl-CoA + H2O; (R)-carnitinyl-CoA = crotonobetainyl-CoA + H2O
- CaiA, Acyl-CoA dehydrogenase (COG1960; EC 1.3.99.-): P6M73_RS04560 (WP_277854928.1, 379 aa)
- AcpP, Acyl carrier protein (COG0236): P6M73_RS07330 (WP_277855457.1, 77 aa), P6M73_RS09065 (WP_277852736.1, 72 aa)
Not found in this genome: FabI (COG0623)
